Pathway: Ascorbate and aldarate metabolism - Nitrospira tepida
KEGG pathway nti00053
Organism: Nitrospira tepida (Prokaryotes > Bacteria > Nitrospirota > Nitrospira)
Derived from the reference map by orthology, which does not show that the pathway is active here.
Class: Metabolism > Carbohydrate metabolism

UDP-GlcA/GalA biosynthesis, UDP-Glc => UDP-GlcA => UDP-GalA (module M00999, complete in this genome)
1. UDP-glucose => UDP-glucuronate. UDP-glucose + H2O + 2 NAD+ <=> UDP-glucuronate + 2 NADH + 2 H+ (R00286, EC 1.1.1.22). Catalysed by UDPglucose 6-dehydrogenase: DNFV4_03008, DNFV4_04134.
2. UDP-glucuronate <=> UDP-D-galacturonate (R01385, EC 5.1.3.6). Catalysed by UDP-glucuronate 4-epimerase: DNFV4_04163.

Further reactions
L-Gulonate <=> L-Gulono-1,4-lactone. L-Gulono-1,4-lactone + H2O <=> L-Gulonate (R02933, EC 3.1.1.17). Catalysed by gluconolactonase: DNFV4_01417, DNFV4_01420.

Modules complete in this genome
UDP-GlcA/GalA biosynthesis, UDP-Glc => UDP-GlcA => UDP-GalA (M00999)
